Organism: Tripterygium wilfordii
Source: MapMan bin assignment (PLAZA 5.0)

Ribonucleoside-diphosphate reductase heterodimer (5):
TWI32G0857, TWI34G0477, TWI34G1810, TWI53G2076, TWI75G1590

Thymidylate synthase (2):
TWI31G0187, TWI79G0568

MapMan bin: Nucleotide metabolism > deoxynucleotides > biosynthesis
Identifier: 6.3.1
Parent bin: Nucleotide metabolism > deoxynucleotides
Child terms with annotated genes: Nucleotide metabolism > deoxynucleotides > biosynthesis > ribonucleoside-diphosphate reductase heterodimer (5); Nucleotide metabolism > deoxynucleotides > biosynthesis > thymidylate synthase (2)
